L-proline biosynthesis in Leptospira kirschneri str. 200802841

Class: Amino-acid biosynthesis. Proteins placed by automatic annotation (unreviewed entries).

Sub-pathway: L-glutamate 5-semialdehyde from L-glutamate
Step 1 of 2: glutamate 5-kinase (EC 2.7.2.11). Genes: proB (LEP1GSC131_1793, A0A828XW08)
  L-glutamate + ATP = L-glutamyl 5-phosphate + ADP [RHEA:14877]
Step 2 of 2: glutamate-5-semialdehyde dehydrogenase (EC 1.2.1.41). Genes: proA (LEP1GSC131_1794, A0A828XRA7)
  L-glutamate 5-semialdehyde + phosphate + NADP(+) = L-glutamyl 5-phosphate + NADPH + H(+) [RHEA:19541]

Sub-pathway: L-proline from L-glutamate 5-semialdehyde
Step 1 of 1: pyrroline-5-carboxylate reductase (EC 1.5.1.2). Genes: proC (LEP1GSC131_0622, A0A828YAI2)
  L-proline + NADP(+) = (S)-1-pyrroline-5-carboxylate + NADPH + 2 H(+) [RHEA:14109]
  L-proline + NAD(+) = (S)-1-pyrroline-5-carboxylate + NADH + 2 H(+) [RHEA:14105]
